Pyruvate metabolism in Geobacillus vulcani PSS1
Subsystem of AGORA2 Geobacillus vulcani PSS1, a genome-scale metabolic model of Geobacillus vulcani PSS1, version 2.01. It holds 14 reactions and 31 genes.
Reactions are grouped by the subsystem they have in other AGORA2 strains.

reaction | equation | compartment | EC | gene rule | PMID
aldehyde dehydrogenase (aminoacetaldehyde, nad[c]) | Aminoacetaldehyde + H2O + NAD+ <-> Glycine + 2 H+ + NADH | cytoplasm | 1.2.1.3 | g.241237.CDS.3296 or g.241237.CDS.3362 or g.241237.CDS.2096 or g.241237.CDS.2861 or g.241237.CDS.359 or g.241237.CDS.35 or g.241237.CDS.1304 or g.241237.CDS.1756 | -
2-Oxogluterate synthase | CO2 + NADH + Succinyl-CoA -> 2-Oxoglutarate + CoA + NAD+ | cytoplasm | 1.2.4.2, 1.8.1.4, 2.3.1.61 | g.241237.CDS.709 or g.241237.CDS.476 | -
alcohol dehydrogenase (glycerol) | D-Glyceraldehyde + H+ + NADH <-> Glycerol + NAD+ | cytoplasm | 1.1.1.1 | g.241237.CDS.2569 or g.241237.CDS.3275 or g.241237.CDS.1681 or g.241237.CDS.2387 or g.241237.CDS.199 or g.241237.CDS.260 | -
alcohol dehydrogenase (butanol) | butanol + NAD+ <-> Butanal + H+ + NADH | cytoplasm | 1.1.1.- | g.241237.CDS.1474 and unknown gene | -
Dihydroxyacetone phosphotransferase | glycerone + Phosphoenolpyruvate -> Dihydroxyacetone phosphate + Pyruvate | cytoplasm | 2.7.1.121 | g.241237.CDS.2980 or g.241237.CDS.2980 or g.241237.CDS.3604 or g.241237.CDS.3488 | -
Methylglyoxal Synthase | Dihydroxyacetone phosphate -> methylglyoxal + phosphate | cytoplasm | 4.2.3.3 | g.241237.CDS.2336 | -
Hydroxyacylglutathione Hydrolase | H2O + (R)-S-lactoylglutathionate(1-) -> Reduced glutathione + H+ + D-lactate | cytoplasm | 3.1.2.6 | g.241237.CDS.1943 | -
S lactate acetaldehyde lyase formate forming | L-lactate -> Acetaldehyde + Formate | cytoplasm | - | g.241237.CDS.2752 | -
acetaldehyde dehydrogenase (acetylating) | Acetaldehyde + CoA + NAD+ <-> Acetyl-CoA + H+ + NADH | cytoplasm | 1.2.1.10 | - | -
Acetyl-CoA:carbon-dioxide ligase (ADP-forming) | Acetyl-CoA + Carboxybiotin-carboxyl-carrier protein -> Holocarboxylase (biotin covalent bound to Lys residue of apoC) + Malonyl-CoA | cytoplasm | 6.4.1.2 | (g.241237.CDS.1387 or g.241237.CDS.2596 or g.241237.CDS.2144) and (g.241237.CDS.2144 or g.241237.CDS.2596 or g.241237.CDS.1719) | -
phosphotransacetylase | Acetyl-CoA + phosphate <-> Acetyl phosphate + CoA | cytoplasm | 2.3.1.8 | g.241237.CDS.1491 | -
acetate kinase | Acetate + ATP <-> Acetyl phosphate + ADP | cytoplasm | 2.7.2.1 | g.241237.CDS.1670 | -
acylphosphatase (2) | Acetyl phosphate + H2O -> Acetate + H+ + phosphate | cytoplasm | 3.6.1.7 | g.241237.CDS.162 | -
Malic Enzyme (NADP) | L-malate + NADP+ -> CO2 + NADPH + Pyruvate | cytoplasm | 1.1.1.40 | g.241237.CDS.3161 | -